MapMan bin: Cell wall organisation > pectin > modification and degradation > polygalacturonase activities > non-catalytic polygalacturonase regulator
Species: Daucus carota
Database: MapMan bin assignment (PLAZA 5.0)
Identifier: 21.3.5.1.4
Parent bin: Cell wall organisation > pectin > modification and degradation > polygalacturonase activities

Genes assigned to this bin (4):
DCAR_031103, DCAR_016489, DCAR_026127, DCAR_026542
